Pathway: Starch and sucrose metabolism - Streptococcus lactarius
KEGG pathway slat00500
Organism: Streptococcus lactarius (Prokaryotes > Bacteria > Bacilli > Streptococcus)
The steps and any description are KEGG's general ones. This genome's genes are matched to them by orthology.
Class: Metabolism > Carbohydrate metabolism

Glycogen biosynthesis, glucose-1P => glycogen/starch (module M00854, complete in this genome):
1) D-Glucose 1-phosphate => UDP-glucose. UTP + D-Glucose 1-phosphate <=> Diphosphate + UDP-glucose (R00289, EC 2.7.7.9). Catalysed by UTP--glucose-1-phosphate uridylyltransferase: galU (J4854_09605).
2) UDP-glucose => Amylose. Reaction R00292. No gene is listed for this step.
3) From the substrate of step 1: D-Glucose 1-phosphate => ADP-glucose. ATP + D-Glucose 1-phosphate <=> Diphosphate + ADP-glucose (R00948, EC 2.7.7.27). Catalysed by glucose-1-phosphate adenylyltransferase: J4854_03820, glgD (J4854_03825), glgD (J4854_08745), J4854_08750.
4) ADP-glucose => Amylose. ADP-glucose + Amylose <=> ADP + Amylose (R02421, EC 2.4.1.21). Catalysed by starch synthase: glgA (J4854_03830).
5) Amylose <=> Starch (R02110, EC 2.4.1.18). Catalysed by 1,4-alpha-glucan branching enzyme: glgB (J4854_03815).

Glycogen degradation, glycogen => glucose-6P (module M00855, complete in this genome):
1) Starch => D-Glucose 1-phosphate. Starch + Orthophosphate <=> Amylose + D-Glucose 1-phosphate (R02111, EC 2.4.1.1). Catalysed by glycogen phosphorylase: glgP (J4854_10025); 4-alpha-glucanotransferase: malQ (J4854_10030); pullulanase: pulA (J4854_04745), pulA (J4854_10060).
2) D-Glucose 1-phosphate <=> D-Glucose 6-phosphate (R08639, EC 5.4.2.2). Catalysed by phosphoglucomutase: J4854_05625, J4854_08740.

Further reactions:
  D-Glucose => D-Glucose 6-phosphate. ATP + D-Glucose <=> ADP + D-Glucose 6-phosphate (R00299, EC 2.7.1.2). Catalysed by glucokinase: J4854_06100.
  D-Glucose 6-phosphate <=> D-Fructose 6-phosphate (R00771, EC 5.3.1.9). Catalysed by glucose-6-phosphate isomerase: J4854_09655.
  Cellobiose => 6-Phospho-beta-D-glucosyl-(1,4)-D-glucose. Protein N(pi)-phospho-L-histidine + Cellobiose <=> Protein histidine + 6-Phospho-beta-D-glucosyl-(1,4)-D-glucose (R11172, EC 2.7.1.205). Catalysed by cellobiose PTS system EIIA component: J4854_01370; cellobiose PTS system EIIB component: J4854_01375, J4854_08685; cellobiose PTS system EIIC component: J4854_01380, J4854_03350, J4854_08675.
  6-Phospho-beta-D-glucosyl-(1,4)-D-glucose => D-Glucose 6-phosphate + D-Glucose. 6-Phospho-beta-D-glucosyl-(1,4)-D-glucose + H2O <=> D-Glucose + D-Glucose 6-phosphate (R00839, EC 3.2.1.86). Catalysed by 6-phospho-beta-glucosidase: J4854_08795, J4854_08950.
  Starch <=> Dextrin + Maltose (R02112, EC 3.2.1.1, 3.2.1.133). Catalysed by alpha-amylase: J4854_06780; cyclomaltodextrinase / maltogenic alpha-amylase / neopullulanase: J4854_05205.
  Maltose => Maltose 6'-phosphate. Protein N(pi)-phospho-L-histidine + Maltose <=> Protein histidine + Maltose 6'-phosphate (R04111, EC 2.7.1.208). Catalysed by maltose PTS system EIICB or EIICBA component: J4854_08235.
  Maltose 6'-phosphate => Maltose. Maltose 6'-phosphate + H2O <=> Maltose + Orthophosphate (R10486, EC 3.1.3.90). Catalysed by maltose 6'-phosphate phosphatase: J4854_08230.
  Maltose => D-Glucose + Amylose. Amylose + n D-Glucose <=> n Maltose (R05196, EC 2.4.1.25). Catalysed by 4-alpha-glucanotransferase: malQ.
  Dextrin => D-Glucose. Dextrin + H2O <=> D-Glucose + Dextrin (R01791, EC 3.2.1.10). Catalysed by oligo-1,6-glucosidase: J4854_01805.
  Cyclomaltodextrin => Maltodextrin. Cyclomaltodextrin + H2O <=> Maltodextrin (R03122, EC 3.2.1.54). Catalysed by cyclomaltodextrinase / maltogenic alpha-amylase / neopullulanase: J4854_05205.
  Maltodextrin => Maltose. Maltodextrin + H2O <=> Maltose (R11262, EC 3.2.1.1, 3.2.1.133). Catalysed by alpha-amylase: J4854_06780; cyclomaltodextrinase / maltogenic alpha-amylase / neopullulanase: J4854_05205.
  Sucrose => D-Glucose + D-Fructose. Sucrose + H2O <=> D-Fructose + D-Glucose (R00801, EC 3.2.1.10, 3.2.1.26). Catalysed by oligo-1,6-glucosidase: J4854_01805; beta-fructofuranosidase: J4854_08560.
  D-Fructose => D-Fructose 6-phosphate. ATP + D-Fructose <=> ADP + D-Fructose 6-phosphate (R00760, EC 2.7.1.4). Catalysed by fructokinase: J4854_08550.
  Sucrose => Sucrose 6-phosphate. Sucrose + Protein N(pi)-phospho-L-histidine <=> Sucrose 6-phosphate + Protein histidine (R00811, EC 2.7.1.211). Catalysed by sucrose PTS system EIIBCA or EIIBC component: J4854_08555.
  Sucrose 6-phosphate => D-Fructose + D-Glucose 6-phosphate. Sucrose 6-phosphate + H2O <=> D-Fructose + D-Glucose 6-phosphate (R03921, EC 3.2.1.26). Catalysed by beta-fructofuranosidase: J4854_08560.
  Isomaltose => D-Glucose. Isomaltose + H2O <=> alpha-D-Glucose + D-Glucose (R01718, EC 3.2.1.10). Catalysed by oligo-1,6-glucosidase: J4854_01805.

Modules complete in this genome:
  Glycogen degradation, glycogen => glucose-6P (M00855)
  Glycogen biosynthesis, glucose-1P => glycogen/starch (M00854)
